# Coenzyme metabolism > tetrapyrrol biosynthesis > protoporphyrin IX formation > coproporphyrinogen III oxidase activities > oxygen-independent coproporphyrinogen III oxidase (HemN)

Organism: Physcomitrium patens
Source: MapMan bin assignment (PLAZA 5.0)

Genes assigned to this bin (1):
- LOC112290822 (uncharacterized LOC112290822)

Identifier: 7.12.4.2.2
Parent bin: Coenzyme metabolism > tetrapyrrol biosynthesis > protoporphyrin IX formation > coproporphyrinogen III oxidase activities
